Phosphatidylethanolamine biosynthesis in Pollutimonas bauzanensis

Class: Phospholipid metabolism. Proteins placed by automatic annotation (unreviewed entries).

Sub-pathway: phosphatidylethanolamine from CDP-diacylglycerol
Step 2 of 2: phosphatidylserine decarboxylase (EC 4.1.1.65). Genes: psd (SAMN04488135_11161, A0A1M5YYM2)
  a 1,2-diacyl-sn-glycero-3-phospho-L-serine + H(+) = a 1,2-diacyl-sn-glycero-3-phosphoethanolamine + CO2 [RHEA:20828]
